A KEGG organism pathway
Organism: Amycolatopsis rhabdoformis (Prokaryotes > Bacteria > Actinomycetota > Amycolatopsis)
The steps and any description are KEGG's general ones. This genome's genes are matched to them by orthology.
Only part of this genome's gene assignments is listed here.

## Reactions
Propanoyl-CoA <=> Propenoyl-CoA. Propanoyl-CoA + Oxygen <=> Propenoyl-CoA + Hydrogen peroxide (R12356, EC 1.3.3.6). Catalysed by acyl-CoA oxidase: VSH64_29755.
Propenoyl-CoA <=> 3-Hydroxypropionyl-CoA. 3-Hydroxypropionyl-CoA <=> Propenoyl-CoA + H2O (R03045, EC 4.2.1.17). Catalysed by enoyl-CoA hydratase: VSH64_06600, VSH64_27500, VSH64_46215; 3-hydroxyacyl-CoA dehydrogenase / enoyl-CoA hydratase / 3-hydroxybutyryl-CoA epimerase: VSH64_28870.
3-Oxopropanoate => Acetyl-CoA. 3-Oxopropanoate + CoA + NAD+ <=> Acetyl-CoA + CO2 + NADH + H+ (R00705, EC 1.2.1.18, 1.2.1.27). Catalysed by malonate-semialdehyde dehydrogenase (acetylating) / methylmalonate-semialdehyde dehydrogenase: VSH64_07595, VSH64_22590, VSH64_47365.
3-Oxopropanoate => Acetyl-CoA. 3-Oxopropanoate + CoA + NADP+ <=> Acetyl-CoA + CO2 + NADPH + H+ (R00706, EC 1.2.1.18). Catalysed by malonate-semialdehyde dehydrogenase (acetylating) / methylmalonate-semialdehyde dehydrogenase: VSH64_07595, VSH64_22590, VSH64_47365.
beta-Alanine <=> 3-Oxopropanoate. beta-Alanine + 2-Oxoglutarate <=> 3-Oxopropanoate + L-Glutamate (R00908, EC 2.6.1.19). Catalysed by 4-aminobutyrate aminotransferase: VSH64_28795, VSH64_38065; 4-aminobutyrate aminotransferase / (S)-3-amino-2-methylpropionate transaminase / 5-aminovalerate transaminase: gabT (VSH64_43495).
beta-Alanine => Pantothenate. ATP + (R)-Pantoate + beta-Alanine <=> AMP + Diphosphate + Pantothenate (R02473, EC 6.3.2.1). Catalysed by pantoate--beta-alanine ligase: panC (VSH64_33490).
L-Aspartate => beta-Alanine. L-Aspartate <=> beta-Alanine + CO2 (R00489, EC 4.1.1.11). Catalysed by aspartate 1-decarboxylase: panD (VSH64_33485).
5,6-Dihydrouracil <=> 3-Ureidopropionate. 5,6-Dihydrouracil + H2O <=> 3-Ureidopropionate (R02269, EC 3.5.2.2). Catalysed by dihydropyrimidinase: VSH64_27565.
3-Ureidopropionate <=> beta-Alanine. 3-Ureidopropionate + H2O <=> beta-Alanine + CO2 + Ammonia (R00905, EC 3.5.1.6). Catalysed by beta-ureidopropionase / N-carbamoyl-L-amino-acid hydrolase: VSH64_43995.
3-Aminopropanal => beta-Alanine. 3-Aminopropanal + NAD+ + H2O <=> beta-Alanine + NADH + H+ (R00904, EC 1.2.1.3). Catalysed by aldehyde dehydrogenase (NAD+): VSH64_10590, VSH64_17150, VSH64_41945.
4-Aminobutyraldehyde => 4-Aminobutanoate. 4-Aminobutyraldehyde + NAD+ + H2O <=> 4-Aminobutanoate + NADH + H+ (R02549, EC 1.2.1.3). Catalysed by aldehyde dehydrogenase (NAD+): VSH64_10590, VSH64_17150, VSH64_41945.

Name of this pathway: beta-Alanine metabolism - Amycolatopsis rhabdoformis
KEGG pathway arhd00410
Class: Metabolism > Metabolism of other amino acids
